Organism: Thermomonas fusca. Proteins placed by automatic annotation (unreviewed entries).

Sub-pathway: L-glutamate 5-semialdehyde from L-glutamate
Step 1 of 2: glutamate 5-kinase (EC 2.7.2.11). Genes: proB (E5S66_12565, A0A5R9PC79)
  L-glutamate + ATP = L-glutamyl 5-phosphate + ADP [RHEA:14877]
Step 2 of 2: glutamate-5-semialdehyde dehydrogenase (EC 1.2.1.41). Genes: proA (E5S66_12560, A0A5R9PBG6)
  L-glutamate 5-semialdehyde + phosphate + NADP(+) = L-glutamyl 5-phosphate + NADPH + H(+) [RHEA:19541]

Sub-pathway: L-proline from L-glutamate 5-semialdehyde
Step 1 of 1: pyrroline-5-carboxylate reductase (EC 1.5.1.2). Genes: proC (E5S66_04095, A0A5R9PI89)
  L-proline + NADP(+) = (S)-1-pyrroline-5-carboxylate + NADPH + 2 H(+) [RHEA:14109]
  L-proline + NAD(+) = (S)-1-pyrroline-5-carboxylate + NADH + 2 H(+) [RHEA:14105]

Pathway: L-proline biosynthesis (amino-acid biosynthesis) in Thermomonas fusca.
